LPS core biosynthesis in endosymbiont of Escarpia spicata

Class: Bacterial outer membrane biogenesis. Proteins placed by automatic annotation (unreviewed entries).

Member: D-glycero-beta-D-manno-heptose 1-phosphate adenylyltransferase (EC 2.7.7.70); D-glycero-beta-D-manno-heptose-7-phosphate kinase (EC 2.7.1.167). Genes: hldE (DIZ78_10625, A0A370DKZ2)
  D-glycero-beta-D-manno-heptose 1-phosphate + ATP + H(+) = ADP-D-glycero-beta-D-manno-heptose + diphosphate [RHEA:27465]
  D-glycero-beta-D-manno-heptose 7-phosphate + ATP = D-glycero-beta-D-manno-heptose 1,7-bisphosphate + ADP + H(+) [RHEA:27473]
Member: lipid IVA 3-deoxy-D-manno-octulosonic acid transferase (EC 2.4.99.12). Genes: DIZ78_10610 (A0A370DKI6)
  lipid IVA (E. coli) + CMP-3-deoxy-beta-D-manno-octulosonate = alpha-Kdo-(2->6)-lipid IVA (E. coli) + CMP + H(+) [RHEA:28066]
